# External stimuli response > temperature > heat response > organellar chaperone (Clp-p/Clp-m)

Organism: Trifolium pratense
Source: MapMan bin assignment (PLAZA 5.0)

Genes assigned to this bin (2):
- TPR.G3148
- TPR.G33426

Identifier: 26.4.2.4
Parent bin: External stimuli response > temperature > heat response
